EMBL GEMs Corynebacterium glutamicum ATCC 13032: Fatty Acid Metabolism
Organism: Corynebacterium glutamicum ATCC 13032
5 reactions.
The model file names no subsystems; reactions are grouped by the subsystem or pathway that their identifiers have in BiGG, VMH, KEGG or MetaCyc, so a group may be only a fragment of its pathway.

1. Palmitoyl CoA desaturase  n C160CoA   n C161CoA (DESAT16), EC 1.14.19.1
   H+ + Nicotinamide adenine dinucleotide phosphate - reduced + O2 + Palmitoyl-CoA (n-C16:0CoA) => 2 H2O + Hexadecenoyl-CoA (n-C16:1CoA) + Nicotinamide adenine dinucleotide phosphate  (cytosol)

2. Fatty acid synthase  n C120 (FAS120), EC 2.3.1.85
   Decanoate (n-C10:0) + 3 H+ + Malonyl-CoA + 2 Nicotinamide adenine dinucleotide phosphate - reduced => CO2 + Coenzyme A + Dodecanoate (n-C12:0) + H2O + 2 Nicotinamide adenine dinucleotide phosphate  (cytosol)

3. Fatty acid synthase  n C140 (FAS140), EC 2.3.1.85
   Dodecanoate (n-C12:0) + 3 H+ + Malonyl-CoA + 2 Nicotinamide adenine dinucleotide phosphate - reduced => CO2 + Coenzyme A + H2O + 2 Nicotinamide adenine dinucleotide phosphate + Tetradecanoate (n-C14:0)  (cytosol)

4. Fatty acid synthase  n C181 (FAS181)
   4 H+ + Hexadecanoate (n-C16:0) + Malonyl-CoA + 3 Nicotinamide adenine dinucleotide phosphate - reduced + O2 => CO2 + Coenzyme A + 3 H2O + 3 Nicotinamide adenine dinucleotide phosphate + Octadecenoate (n-C18:1)  (cytosol)

5. FAO10
   ATP + 9 Coenzyme A + 7 Flavin adenine dinucleotide oxidized + 8 H2O + 8 Nicotinamide adenine dinucleotide + Octadecenoate (n-C18:1) => 9 Acetyl-CoA + AMP + 7 Flavin adenine dinucleotide reduced + 8 H+ + 8 Nicotinamide adenine dinucleotide - reduced + Diphosphate  (cytosol)